Protein biosynthesis > organelle machinery > plastidial ribosome > small ribosomal subunit proteome > component psRPS6
Lolium perenne, MapMan bin assignment (PLAZA 5.0)

Identifier: 17.7.2.2.6
Parent bin: Protein biosynthesis > organelle machinery > plastidial ribosome > small ribosomal subunit proteome

Genes assigned to this bin (1):
- V3.Lp_chr4_0G1180
